A KEGG organism pathway
Organism: Tenacibaculum ovolyticum (Prokaryotes > Bacteria > Bacteroidota > Tenacibaculum)
The steps and any description are KEGG's general ones. This genome's genes are matched to them by orthology.

Reactions
* 2-Hydroxymuconate semialdehyde => 2-Hydroxymuconate. 2-Hydroxymuconate semialdehyde + NAD+ + H2O <=> 2-Hydroxymuconate + NADH + H+ (R02762, EC 1.2.1.85). Catalysed by aminomuconate-semialdehyde/2-hydroxymuconate-6-semialdehyde dehydrogenase: PG911_13795.
* 3-Oxoadipyl-CoA => Succinyl-CoA + Acetyl-CoA. Succinyl-CoA + Acetyl-CoA <=> CoA + 3-Oxoadipyl-CoA (R00829, EC 2.3.1.16). Catalysed by acetyl-CoA acyltransferase: PG911_03320.
* 3-Hydroxypimeloyl-CoA => 3-Oxopimeloyl-CoA. 3-Hydroxypimeloyl-CoA + NAD+ <=> 3-Oxopimeloyl-CoA + NADH + H+ (R05305, EC 1.1.1.35). Catalysed by 3-hydroxyacyl-CoA dehydrogenase: PG911_03325.
* 3-Oxopimeloyl-CoA => Glutaryl-CoA. 3-Oxopimeloyl-CoA + CoA <=> Glutaryl-CoA + Acetyl-CoA (R05586, EC 2.3.1.16). Catalysed by acetyl-CoA acyltransferase: PG911_03320.
* Glutaryl-CoA => Crotonoyl-CoA. Glutaryl-CoA + Electron-transferring flavoprotein <=> Crotonoyl-CoA + Reduced electron-transferring flavoprotein + CO2 (R02488, EC 1.3.8.6). Catalysed by glutaryl-CoA dehydrogenase: PG911_00375.
* (S)-3-Hydroxybutanoyl-CoA => Acetoacetyl-CoA. (S)-3-Hydroxybutanoyl-CoA + NADP+ <=> Acetoacetyl-CoA + NADPH + H+ (R01976, EC 1.1.1.157). Catalysed by 3-hydroxybutyryl-CoA dehydrogenase: PG911_06820.
* Acetoacetyl-CoA => Acetyl-CoA. 2 Acetyl-CoA <=> CoA + Acetoacetyl-CoA (R00238, EC 2.3.1.16, 2.3.1.9). Catalysed by acetyl-CoA C-acetyltransferase: PG911_14345; acetyl-CoA acyltransferase: PG911_03320.

Name of this pathway: Benzoate degradation - Tenacibaculum ovolyticum
KEGG pathway tov00362
Class: Metabolism > Xenobiotics biodegradation and metabolism
